Pathway: Folate transport and metabolism - Perognathus longimembris pacificus (Pacific pocket mouse)
KEGG pathway plop04981
Organism: Perognathus longimembris pacificus (Pacific pocket mouse) (Eukaryotes > Animals > Mammals > Rodents)
Projected from a reference pathway through KEGG orthologs, so not all of it need apply to this organism.
Class: Organismal Systems > Digestive system

Genes
* Dhfr (125339818): dihydrofolate reductase [K00287; EC 1.5.1.3]
* 125366288: dihydrofolate reductase [K00287; EC 1.5.1.3]
* Mthfd1 (125363077): C-1-tetrahydrofolate synthase, cytoplasmic isoform X1 [K00288; EC 1.5.1.5, 3.5.4.9, 6.3.4.3]
* 125339895: betaine--homocysteine S-methyltransferase 1 [K00544; EC 2.1.1.5]
* Mtr (125366863): LOW QUALITY PROTEIN: methionine synthase [K00548; EC 2.1.1.13]
* 125347612: LOW QUALITY PROTEIN: thymidylate synthase-like [K00560; EC 2.1.1.45]
* Tyms (125364159): thymidylate synthase [K00560; EC 2.1.1.45]
* Shmt2 (125362415): serine hydroxymethyltransferase, mitochondrial [K00600; EC 2.1.2.1]
* Shmt1 (125366186): serine hydroxymethyltransferase, cytosolic [K00600; EC 2.1.2.1]
* Fpgs (125349379): folylpolyglutamate synthase [K01930; EC 6.3.2.17]
* Mthfs (125338671): 5-formyltetrahydrofolate cyclo-ligase [K01934; EC 6.3.3.2]
* Slco1b3 (125342875): LOW QUALITY PROTEIN: solute carrier organic anion transporter family member 1B3 [K05043]
* Abcc1 (125340300): ATP-binding cassette, subfamily C (CFTR/MRP), member 1 [K05665; EC 7.6.2.3]
* Abcc2 (125346172): ATP-binding cassette sub-family C member 2 [K05666]
* Abcc3 (125366250): ATP-binding cassette sub-family C member 3 [K05667]
* Abcc5 (125351919): ATP-binding cassette, subfamily C (CFTR/MRP), member 5 [K05668]
* Abcc4 (125348168): ATP-binding cassette sub-family C member 4 [K05673]
* Abcg2 (125364892): broad substrate specificity ATP-binding cassette transporter ABCG2 isoform X1 [K05681]
* Slc22a6 (125362057): MFS transporter, OCT family, solute carrier family 22 (organic anion transporter), member 6 [K08203]
* Slc22a8 (125362058): solute carrier family 22 member 8 isoform X1 [K08205]
* 125361192: folate receptor alpha-like [K13649]
* 125361194: folate receptor beta-like isoform X1 [K13649]
* Slco2b1 (125361892): solute carrier organic anion transporter family, member 2B [K14352]
* Folh1b (125361794): glutamate carboxypeptidase II (folate hydrolase 1) [K14592; EC 3.4.17.21]
* Slc19a1 (125351383): solute carrier family 19 (folate transporter), member 1 [K14609]
* Slc46a1 (125365794): MFS transporter, PCFT/HCP family, solute carrier family 46 (folate transporter), member 1 [K14613]
* Mthfr (125354578): methylenetetrahydrofolate reductase (NADPH) [K25004; EC 1.5.1.53]
